Organism: Lupinus albus
Source: MapMan bin assignment (PLAZA 5.0)

Genes assigned to this bin (1):
- Lalb_Chr12g0208831

MapMan bin: Multi-process regulation > Programmed Cell Death (PCD) system > PCD regulatory factor (PDCD5)
Identifier: 27.2.8
Parent bin: Multi-process regulation > Programmed Cell Death (PCD) system
